Acinetobacter_bereziniae_strain_XH901_SEED_model (emmamglass/reconstructor): Anthocyanin biosynthesis
Organism: Acinetobacter bereziniae
6 reactions and 1 gene.
The model file names no subsystems; reactions are grouped by the subsystem or pathway that their identifiers have in BiGG, VMH, KEGG or MetaCyc, so a group may be only a fragment of its pathway.

reaction | equation | compartment | EC | gene rule | PMID
rxn07670_c0: hydroxycinnamoyl CoA anthocyanidin 3 5 diglucoside 5 O glucoside 6 O hydroxycinnamoyltransferase | 4-Coumaroyl-CoA + Pelargonin <=> CoA + Pelargonidin 3-O-beta-D-glucoside 5-O-(6-coumaroyl-beta-D-glucoside) | cytosol_0 | 2.3.1.153 | fig|106648.24.peg.4235 | -
rxn07721_c0: hydroxycinnamoyl CoA anthocyanidin 3 5 diglucoside 5 O glucoside 6 O hydroxycinnamoyltransferase | Caffeoyl-CoA + Cyanin <=> CoA + Cyanidin 3-glucoside 5-caffeoylglucoside | cytosol_0 | 2.3.1.153 | fig|106648.24.peg.4235 | -
rxn07734_c0: hydroxycinnamoyl CoA anthocyanidin 3 5 diglucoside 5 O glucoside 6 O hydroxycinnamoyltransferase | Caffeoyl-CoA + Delphin <=> CoA + Delphinidin 3-glucoside 5-caffoyl-glucoside | cytosol_0 | 2.3.1.153 | fig|106648.24.peg.4235 | -
rxn07673_c0: hydroxycinnamoyl CoA anthocyanidin 3 5 diglucoside 5 O glucoside 6 O hydroxycinnamoyltransferase | 4-Coumaroyl-CoA + Delphin <=> CoA + Delphinidin 3-O-beta-D-glucoside 5-O-(6-coumaroyl-beta-D-glucoside) | cytosol_0 | 2.3.1.153 | fig|106648.24.peg.4235 | -
rxn07720_c0: hydroxycinnamoyl CoA anthocyanidin 3 5 diglucoside 5 O glucoside 6 O hydroxycinnamoyltransferase | Caffeoyl-CoA + Pelargonin <=> CoA + Pelargonidin 3-glucoside 5-caffeoylglucoside | cytosol_0 | 2.3.1.153 | fig|106648.24.peg.4235 | -
rxn07672_c0: hydroxycinnamoyl CoA anthocyanidin 3 5 diglucoside 5 O glucoside 6 O hydroxycinnamoyltransferase | 4-Coumaroyl-CoA + Cyanin <=> CoA + Cyanidin 3-O-beta-D-glucoside 5-O-(6-coumaroyl-beta-D-glucoside) | cytosol_0 | 2.3.1.153 | fig|106648.24.peg.4235 | -